A KEGG organism pathway
Organism: Suicoccus acidiformans (Prokaryotes > Bacteria > Bacilli > Suicoccus)
Genes are placed on KEGG's reference pathway by orthology. The organism may not use every step.

[Reaction sequence 1]
Step 1: Pyruvate + Thiamin diphosphate => 2-(alpha-Hydroxyethyl)thiamine diphosphate. Pyruvate + Thiamin diphosphate <=> 2-(alpha-Hydroxyethyl)thiamine diphosphate + CO2 (R00014, EC 1.2.4.1). Catalysed by pyruvate dehydrogenase E1 component subunit alpha: pdhA (CL176_03705); pyruvate dehydrogenase E1 component subunit beta: CL176_03710.
Step 2: 2-(alpha-Hydroxyethyl)thiamine diphosphate + Enzyme N6-(lipoyl)lysine <=> [Dihydrolipoyllysine-residue acetyltransferase] S-acetyldihydrolipoyllysine + Thiamin diphosphate (R03270, EC 1.2.4.1). Catalysed by pyruvate dehydrogenase E1 component subunit alpha: pdhA; pyruvate dehydrogenase E1 component subunit beta: CL176_03710.
Step 3: [Dihydrolipoyllysine-residue acetyltransferase] S-acetyldihydrolipoyllysine => Acetyl-CoA + Enzyme N6-(dihydrolipoyl)lysine. Acetyl-CoA + Enzyme N6-(dihydrolipoyl)lysine <=> CoA + [Dihydrolipoyllysine-residue acetyltransferase] S-acetyldihydrolipoyllysine (R02569, EC 2.3.1.12). Catalysed by pyruvate dehydrogenase E2 component (dihydrolipoyllysine-residue acetyltransferase): CL176_04940, CL176_03715.
Alternative to steps 1-3: Pyruvate => Acetyl-CoA. Pyruvate + CoA + NAD+ <=> Acetyl-CoA + CO2 + NADH + H+ (R00209, EC 1.2.1.104). Catalysed by pyruvate dehydrogenase E1 component subunit alpha: pdhA; pyruvate dehydrogenase E1 component subunit beta: CL176_03710; dihydrolipoyl dehydrogenase: lpdA (CL176_03720), lpdA (CL176_04925); pyruvate dehydrogenase E2 component (dihydrolipoyllysine-residue acetyltransferase): CL176_04940, CL176_03715.
Step 4: Enzyme N6-(dihydrolipoyl)lysine <=> Enzyme N6-(lipoyl)lysine. Enzyme N6-(dihydrolipoyl)lysine + NAD+ <=> Enzyme N6-(lipoyl)lysine + NADH + H+ (R07618, EC 1.8.1.4). Catalysed by dihydrolipoyl dehydrogenase: lpdA.

[Further reactions]
Dihydrolipoylprotein <=> Lipoylprotein. Dihydrolipoylprotein + NAD+ <=> Lipoylprotein + NADH + H+ (R03815, EC 1.8.1.4). Catalysed by dihydrolipoyl dehydrogenase: lpdA.
(R)-Lipoate => Lipoyl-AMP. ATP + (R)-Lipoate <=> Diphosphate + Lipoyl-AMP (R07770, EC 6.3.1.20). Catalysed by lipoate---protein ligase: CL176_01105, CL176_09085.
Octanoic acid => [Lipoyl-carrier protein E2]-N6-octanoyl-L-lysine. ATP + Octanoic acid + Lipoyl-carrier protein E2 <=> [Lipoyl-carrier protein E2]-N6-octanoyl-L-lysine + AMP + Diphosphate (R12429, EC 6.3.1.20). Catalysed by lipoate---protein ligase: CL176_01105, CL176_09085.
(R)-Lipoate => Lipoylprotein. ATP + (R)-Lipoate + Glycine cleavage system H <=> Lipoylprotein + AMP + Diphosphate (R12433, EC 6.3.1.20). Catalysed by lipoate---protein ligase: CL176_01105, CL176_09085.
Dihydrolipoate => Dihydrolipoyl-AMP. ATP + Dihydrolipoate <=> Dihydrolipoyl-AMP + Diphosphate (R12434). Catalysed by lipoate---protein ligase: CL176_01105, CL176_09085.
(R)-Lipoate => Enzyme N6-(lipoyl)lysine. ATP + (R)-Lipoate + Lipoyl-carrier protein E2 <=> Enzyme N6-(lipoyl)lysine + AMP + Diphosphate (R12449, EC 6.3.1.20). Catalysed by lipoate---protein ligase: CL176_01105, CL176_09085.

This pathway is Lipoic acid metabolism - Suicoccus acidiformans.
KEGG pathway abae00785
Class: Metabolism > Metabolism of cofactors and vitamins

[Modules complete in this genome]
Pyruvate oxidation, pyruvate => acetyl-CoA (M00307)
